# Mannose type O-glycan biosynthesis - Bradyrhizobium betae
KEGG pathway bbet00515
Organism: Bradyrhizobium betae (Prokaryotes > Bacteria > Alphaproteobacteria > Bradyrhizobium)
Derived from the reference map by orthology, which does not show that the pathway is active here.
Class: Metabolism > Glycan biosynthesis and metabolism

[Reactions]
- Dolichyl phosphate D-mannose + [Protein]-L-serine => (Man)1 (Ser/Thr)1. Dolichyl phosphate D-mannose + [Protein]-L-serine <=> Dolichyl phosphate + G13027 (R07620, EC 2.4.1.109). Catalysed by dolichyl-phosphate-mannose-protein mannosyltransferase: F8237_07855.
